One subsystem of EMBL GEMs Anaerosporomusa subterranea RU4, a genome-scale metabolic model of Anaerosporomusa subterranea RU4: 91 reactions and 101 genes.
The model file names no subsystems; reactions are grouped by the subsystem or pathway that their identifiers have in BiGG, VMH, KEGG or MetaCyc, so a group may be only a fragment of its pathway.

1. 2-dehydro-D-gluconate reductase (NADH)
   H+ + Nicotinamide adenine dinucleotide - reduced + 2-Dehydro-D-gluconate -> D-Gluconate + Nicotinamide adenine dinucleotide  (cytosol)
   Genes: WP_066240578.1 or WP_066245515.1

2. 5-dehydro-D-gluconate reductase, EC 1.1.1.69
   5-Dehydro-D-gluconate + H+ + Nicotinamide adenine dinucleotide phosphate - reduced <-> D-Gluconate + Nicotinamide adenine dinucleotide phosphate  (cytosol)
   Genes: WP_066241259.1

3. Gluconokinase, EC 2.7.1.12
   ATP + D-Gluconate -> 6-Phospho-D-gluconate + ADP + H+  (cytosol)
   Genes: WP_066241465.1

4. 2-dehydro-D-gluconate reductase (NADPH), EC 1.1.1.215
   H+ + Nicotinamide adenine dinucleotide phosphate - reduced + 2-Dehydro-D-gluconate -> D-Gluconate + Nicotinamide adenine dinucleotide phosphate  (cytosol)
   Genes: WP_066240578.1 or WP_066245515.1

5. Arabinose-5-phosphate isomerase, EC 5.3.1.13
   D-Ribulose 5-phosphate <-> D-Arabinose 5-phosphate  (cytosol)
   Genes: WP_066241755.1

6. N-acetylmuramate 6-phosphate hydrolase, EC 4.2.1.126
   N-acetylmuramate 6-phosphate + H2O -> N-Acetyl-D-glucosamine 6-phosphate + D-Lactate  (cytosol)
   Genes: WP_066241917.1

7. N-acetylglucosamine-6-phosphate deacetylase, EC 3.5.1.25
   N-Acetyl-D-glucosamine 6-phosphate + H2O -> Acetate + D-Glucosamine 6-phosphate  (cytosol)
   Genes: WP_066241924.1 or WP_066242192.1

8. Glucosamine-6-phosphate deaminase, EC 3.5.99.6
   D-Glucosamine 6-phosphate + H2O -> D-Fructose 6-phosphate + Ammonium  (cytosol)
   Genes: WP_066242194.1

9. Mannose-6-phosphate isomerase, EC 5.3.1.8
   D-Mannose 6-phosphate <-> D-Fructose 6-phosphate  (cytosol)
   Genes: WP_066242427.1

10. N-acetylmannosamine 6-phosphate epimerase, EC 5.1.3.9
   N-Acetyl-D-mannosamine 6-phosphate <-> N-Acetyl-D-glucosamine 6-phosphate  (cytosol)

11. Alcohol dehydrogenase (butanol), EC 1.1.1, 1.1.1.-
   Nicotinamide adenine dinucleotide + Butanol <-> Butanal + H+ + Nicotinamide adenine dinucleotide - reduced  (cytosol)
   Genes: WP_066237516.1

12. Allantoate amidohydrolase, EC 3.5.3.9
   Allantoate + 2 H+ + 2 H2O -> CO2 + 2 Ammonium + (-)-Ureidoglycolate  (cytosol)
   Genes: WP_066236643.1 or WP_066245646.1

13. Altronate hydrolase, EC 4.2.1.7
   D-Altronate -> 2-Dehydro-3-deoxy-D-gluconate + H2O  (cytosol)
   Genes: WP_066240637.1

14. 2-dehydro-3-deoxygluconokinase, EC 2.7.1.45
   2-Dehydro-3-deoxy-D-gluconate + ATP -> 2-Dehydro-3-deoxy-D-gluconate 6-phosphate + ADP + H+  (cytosol)
   Genes: WP_066240880.1 or WP_066241267.1

15. N-acetyl-D-mannosamine kinase, EC 2.7.1.60
   N-Acetyl-D-mannosamine + ATP -> N-Acetyl-D-mannosamine 6-phosphate + ADP + H+  (cytosol)

16. L-fucose isomerase, EC 5.3.1.3
   D Arabinose <-> D-Ribulose  (cytosol)
   Genes: WP_066238927.1

17. 3,5-cyclic-nucleotide phosphodiesterase
   H2O + Cyclic diguanosine monophosphate -> H+ + 5-Phosphoguanylyl(3->5)guanosine  (cytosol)
   Genes: WP_066236615.1 or WP_066240409.1 or WP_066241425.1 or WP_066243158.1 or WP_066243303.1 or WP_066245086.1 or WP_066245823.1 or WP_066245939.1 or WP_082816620.1 or WP_082816624.1

18. 2,4-dihydroxyhept-2-ene-1,7-dioic acid aldolase, EC 4.1.2.52
   2,4-Dihydroxyhept-2-enedioate -> Pyruvate + Succinic semialdehyde  (cytosol)
   Genes: WP_082816784.1

19. 2-dehydro-3-deoxy-6-phosphogalactonate aldolase, EC 4.1.2.55
   2-Dehydro-3-deoxy-D-galactonate 6-phosphate <-> Glyceraldehyde 3-phosphate + Pyruvate  (cytosol)

20. Tagatose-bisphosphate aldolase, EC 4.1.2.40
   D-Tagatose 1,6-biphosphate <-> Dihydroxyacetone phosphate + Glyceraldehyde 3-phosphate  (cytosol)

21. Alkaline phosphatase, EC 3.1.3.2
   Dihydroxyacetone phosphate + H2O -> Dihydroxyacetone + Phosphate  (cytosol)
   Genes: WP_082816636.1

22. Dihydroxyacetone phosphotransferase, EC 2.7.1.121
   Dihydroxyacetone + Phosphoenolpyruvate -> Dihydroxyacetone phosphate + Pyruvate  (cytosol)
   Genes: WP_066244286.1 and WP_066244342.1 and WP_066244345.1 and WP_066244348.1 and WP_066244397.1

23. Glycerol-3-phosphate dehydrogenase (NADP), EC 1.1.1.94
   Glycerol 3-phosphate + Nicotinamide adenine dinucleotide phosphate <-> Dihydroxyacetone phosphate + H+ + Nicotinamide adenine dinucleotide phosphate - reduced  (cytosol)
   Genes: WP_066239852.1

24. Beta-fructofuranosidase, EC 3.2.1.26
   H2O + Sucrose 6-phosphate -> D-Fructose + D-Glucose 6-phosphate  (cytosol)
   Genes: WP_066238777.1

25. Hexokinase (D-fructose:ATP), EC 2.7.1.4
   ATP + D-Fructose -> ADP + D-Fructose 6-phosphate + H+  (cytosol)
   Genes: WP_066240766.1

26. Phosphoglucomutase, EC 5.4.2.5
   D-Glucose 1-phosphate <-> D-Glucose 6-phosphate  (cytosol)
   Genes: WP_066236685.1 or WP_066238051.1 or WP_066238407.1 or WP_066241930.1 or WP_066244314.1

27. Formyl-CoA Transferase, EC 2.8.3.16
   Formyl-CoA + Oxalate <-> Formate + Oxalyl-CoA  (cytosol)
   Genes: WP_066236536.1 or WP_066245191.1

28. Galactarate dehydratase, EC 4.2.1.42
   D-Galactarate -> 5-Dehydro-4-deoxy-D-glucarate + H2O  (cytosol)
   Genes: WP_066237478.1

29. 5-dehydro-4-deoxyglucarate aldolase, EC 4.1.2.20
   5-Dehydro-4-deoxy-D-glucarate -> 2-Hydroxy-3-oxopropanoate + Pyruvate  (cytosol)
   Genes: WP_082816784.1

30. Hydroxypyruvate isomerase, EC 5.3.1.22
   Hydroxypyruvate <-> 2-Hydroxy-3-oxopropanoate  (cytosol)
   Genes: WP_066239620.1

31. Tartronate semialdehyde reductase, EC 1.1.1.60
   2-Hydroxy-3-oxopropanoate + H+ + Nicotinamide adenine dinucleotide - reduced <-> (R)-Glycerate + Nicotinamide adenine dinucleotide  (cytosol)
   Genes: WP_066237476.1 or WP_066240406.1 or WP_066245867.1

32. L-galactonate oxidoreductase, EC 1.1.1.
   L-Galactonate + Nicotinamide adenine dinucleotide -> H+ + Nicotinamide adenine dinucleotide - reduced + D-Tagaturonate  (cytosol)
   Genes: WP_066243978.1

33. Glucuronate isomerase (D-galacturonate), EC 5.3.1.12
   D-Galacturonate <-> D-Tagaturonate  (cytosol)
   Genes: WP_066236737.1

34. Tagaturonate reductase, EC 1.1.1.58
   D-Altronate + Nicotinamide adenine dinucleotide <-> H+ + Nicotinamide adenine dinucleotide - reduced + D-Tagaturonate  (cytosol)
   Genes: WP_066240631.1

35. Galactonate dehydratase, EC 4.2.1.6
   D-Galactonate -> 2-Dehydro-3-deoxy-D-galactonate + H2O  (cytosol)
   Genes: WP_066240612.1

36. 2-dehydro-3-deoxygalactonokinase, EC 2.7.1.58
   2-Dehydro-3-deoxy-D-galactonate + ATP -> 2-Dehydro-3-deoxy-D-galactonate 6-phosphate + ADP + H+  (cytosol)

37. Glucarate dehydratase, EC 4.2.1.40
   D-Glucarate -> 5-Dehydro-4-deoxy-D-glucarate + H2O  (cytosol)
   Genes: WP_066237463.1 or WP_066244438.1

38. Galactitol-1-phosphate dehydrogenase, EC 1.1.1.251, 1.1.1.
   Galactitol 1-phosphate + Nicotinamide adenine dinucleotide <-> H+ + Nicotinamide adenine dinucleotide - reduced + D-Tagatose 6-phosphate  (cytosol)
   Genes: WP_066240627.1 or WP_066243972.1

39. Phosphofructokinase, EC 2.7.1.56
   ATP + D-Tagatose 6-phosphate -> ADP + H+ + D-Tagatose 1,6-biphosphate  (cytosol)
   Genes: WP_066240700.1

40. Glycerol dehydrogenase, EC 1.1.1.6
   Glycerol + Nicotinamide adenine dinucleotide -> Dihydroxyacetone + H+ + Nicotinamide adenine dinucleotide - reduced  (cytosol)
   Genes: WP_066237443.1

41. Glycerol kinase, EC 2.7.1.30
   ATP + Glycerol -> ADP + Glycerol 3-phosphate + H+  (cytosol)
   Genes: WP_066244337.1

42. Glucuronate isomerase (D-glucuronate), EC 5.3.1.12
   D-Glucuronate <-> D-Fructuronate  (cytosol)
   Genes: WP_066236737.1

43. Mannonate oxidoreductase, EC 1.1.1.57
   D-Mannonate + Nicotinamide adenine dinucleotide <-> D-Fructuronate + H+ + Nicotinamide adenine dinucleotide - reduced  (cytosol)

44. Hydroxypyruvate reductase (NADH), EC 1.1.1.81
   H+ + Hydroxypyruvate + Nicotinamide adenine dinucleotide - reduced -> (R)-Glycerate + Nicotinamide adenine dinucleotide  (cytosol)
   Genes: WP_066239658.1 or WP_066240578.1 or WP_066240686.1 or WP_066245515.1

45. Hydroxypyruvate reductase (NADPH), EC 1.1.1.81
   H+ + Hydroxypyruvate + Nicotinamide adenine dinucleotide phosphate - reduced -> (R)-Glycerate + Nicotinamide adenine dinucleotide phosphate  (cytosol)
   Genes: WP_066240578.1 or WP_066245515.1

46. Ketoinositol reductase
   Myo-Inositol + Nicotinamide adenine dinucleotide phosphate <-> H+ + Nicotinamide adenine dinucleotide phosphate - reduced + 2-Inosose  (cytosol)
   Genes: WP_066236592.1 or WP_066242360.1

47. Lactaldehyde dehydrogenase, EC 1.2.1.22
   H2O + L-Lactaldehyde + Nicotinamide adenine dinucleotide -> 2 H+ + L-Lactate + Nicotinamide adenine dinucleotide - reduced  (cytosol)
   Genes: WP_066237516.1

48. D-mannonate hydrolyase, EC 4.2.1.8
   D-Mannonate -> 2-Dehydro-3-deoxy-D-gluconate + H2O  (cytosol)
   Genes: WP_066242311.1

49. Maltose trehalose isomerase, EC 5.4.99.16
   Trehalose <-> Maltose  (cytosol)

50. Amylomaltase (maltotriose), EC 2.4.1.25
   Maltose + Maltotriose -> D-Glucose + Maltotetraose  (cytosol)
   Genes: WP_066241248.1

51. Amylomaltase (maltotetraose), EC 2.4.1.25
   Maltose + Maltotetraose -> D-Glucose + Maltopentaose  (cytosol)
   Genes: WP_066241248.1

52. Amylomaltase (maltopentaose), EC 2.4.1.25
   Maltose + Maltopentaose -> D-Glucose + Maltohexaose  (cytosol)
   Genes: WP_066241248.1

53. Amylomaltase (maltohexaose), EC 2.4.1.25
   Maltose + Maltohexaose -> D-Glucose + Maltoheptaose  (cytosol)
   Genes: WP_066241248.1

54. Maltodextrin glucosidase (maltoheptaose), EC 3.2.1.20
   H2O + Maltoheptaose -> D-Glucose + Maltohexaose  (cytosol)

55. Maltodextrin phosphorylase (maltohexaose), EC 2.4.1.1
   Maltohexaose + Phosphate <-> D-Glucose 1-phosphate + Maltopentaose  (cytosol)

56. Maltodextrin phosphorylase (maltopentaose), EC 2.4.1.1
   Maltopentaose + Phosphate <-> D-Glucose 1-phosphate + Maltotetraose  (cytosol)

57. Maltodextrin glucosidase (maltotetraose)
   H2O + Maltotetraose -> D-Glucose + Maltotriose  (cytosol)

58. 2-Oxobutanoate formate lyase, EC 2.3.1.54
   2-Oxobutanoate + Coenzyme A -> Formate + Propanoyl-CoA  (cytosol)
   Genes: WP_066243472.1 or (WP_066236871.1 and WP_066236874.1) or (WP_066243472.1 and WP_066243475.1)

59. Pyruvate synthase
   2-Oxobutanoate + Coenzyme A + Ferredoxin (oxidized form 4:2) <-> CO2 + H+ + Propanoyl-CoA + Ferredoxin (reduced form 4:2)  (cytosol)
   Genes: WP_066239012.1 and WP_066239015.1 and WP_074431338.1 and WP_082816720.1

60. 4-methyl-2-oxopentaoate dehydrogenase (ferredoxin)
   4-Methyl-2-oxopentanoate + Coenzyme A + Ferredoxin (oxidized form 4:2) <-> CO2 + H+ + Isovaleryl-CoA + Ferredoxin (reduced form 4:2)  (cytosol)
   Genes: WP_066239012.1 and WP_066239015.1 and WP_074431338.1 and WP_082816720.1

61. 3-methyl-2-oxobutanoate dehydrogenase (ferredoxin)
   3-Methyl-2-oxobutanoate + Coenzyme A + Ferredoxin (oxidized form 4:2) <-> CO2 + H+ + Isobutyryl-CoA + Ferredoxin (reduced form 4:2)  (cytosol)
   Genes: WP_066239012.1 and WP_066239015.1 and WP_074431338.1 and WP_082816720.1

62. 3-methyl-2-oxopentanoate dehydrogenase (ferredoxin)
   (S)-3-Methyl-2-oxopentanoate + Coenzyme A + Ferredoxin (oxidized form 4:2) <-> CO2 + H+ + 2-Methylbutanoyl-CoA + Ferredoxin (reduced form 4:2)  (cytosol)
   Genes: WP_066239012.1 and WP_066239015.1 and WP_074431338.1 and WP_082816720.1

63. 3-oxoacid CoA-transferase (Succinyl-CoA: 3-methylbutanoate)
   Succinyl-CoA + 3-Methylbutanoic acid <-> Succinate + Isovaleryl-CoA  (cytosol)
   Genes: WP_066242830.1

64. Propanoyl-CoA: succinate CoA-transferase, EC 2.8.3.1
   Propanoyl-CoA + Succinate -> Propionate (n-C3:0) + Succinyl-CoA  (cytosol)
   Genes: WP_066241321.1 or WP_066242915.1

65. Acetate-CoA ligase (ADP-forming), EC 6.2.1.13
   ATP + Coenzyme A + Propionate (n-C3:0) -> ADP + Phosphate + Propanoyl-CoA  (cytosol)

66. Phosphate acetyltransferase, EC 2.3.1.8
   Phosphate + Propanoyl-CoA -> Coenzyme A + Propanoyl phosphate  (cytosol)

67. Propionate kinase, EC 2.7.2.15
   ADP + Propanoyl phosphate <-> ATP + Propionate (n-C3:0)  (cytosol)
   Genes: WP_066239509.1

68. Methylmalonyl-CoA mutase, EC 5.4.99.2
   Succinyl-CoA -> (R)-Methylmalonyl-CoA  (cytosol)
   Genes: WP_066242917.1 and WP_066242919.1

69. Methylmalonyl-CoA epimerase, EC 5.1.99.1
   (R)-Methylmalonyl-CoA <-> (S)-Methylmalonyl-CoA  (cytosol)
   Genes: WP_066242925.1

70. Methylmalonyl-CoA decarboxylase, EC 4.1.1.9
   H+ + (S)-Methylmalonyl-CoA -> CO2 + Propanoyl-CoA  (cytosol)

71. Ring 1,2-phenylacetyl-CoA epoxidase (NADPH)
   H+ + Nicotinamide adenine dinucleotide phosphate - reduced + O2 + Phenylacetyl-CoA -> H2O + Nicotinamide adenine dinucleotide phosphate + Ring 1,2-epoxyphenylacetyl-CoA  (cytosol)

72. Ring 1,2-epoxyphenylacetyl-CoA isomerase (oxepin-CoA forming)
   Ring 1,2-epoxyphenylacetyl-CoA <-> 2-oxepin-2(3H)-ylideneacetyl-CoA  (cytosol)
   Genes: WP_082816619.1

73. Oxepin-CoA hydrolase/ 3-oxo-5,6-dehydrosuberyl-CoA semialdehyde dehydrogenase (NADP+)
   2-oxepin-2(3H)-ylideneacetyl-CoA + 2 H2O + Nicotinamide adenine dinucleotide phosphate -> 3-oxo-5,6-dehydrosuberyl-CoA + 2 H+ + Nicotinamide adenine dinucleotide phosphate - reduced  (cytosol)
   Genes: WP_066238483.1

74. 3-oxo-5,6-dehydrosuberyl-CoA thiolase, EC 2.3.1.223
   3-oxo-5,6-dehydrosuberyl-CoA + Coenzyme A -> 2,3-dehydroadipyl-CoA + Acetyl-CoA  (cytosol)
   Genes: WP_066244298.1 and WP_082816619.1

75. 2,3-dehydroadipyl-CoA hydratase, EC 4.2.1.17
   2,3-dehydroadipyl-CoA + H2O <-> (3S)-3-Hydroxyadipyl-CoA  (cytosol)

76. 3-hydroxyadipyl-CoA dehydrogenase (NAD+), EC 1.1.1.35
   (3S)-3-Hydroxyadipyl-CoA + Nicotinamide adenine dinucleotide <-> H+ + Nicotinamide adenine dinucleotide - reduced + 3-Oxoadipyl-CoA  (cytosol)

77. Acetyl-CoA:acetoacetyl-CoA transferase, EC 2.8.3.8
   Acetoacetate + Acetyl-CoA -> Acetoacetyl-CoA + Acetate  (cytosol)
   Genes: WP_066241790.1 and WP_066241977.1

78. Acetyl-CoA:butyrate-CoA transferase, EC 2.8.3.8
   Acetyl-CoA + Butyrate (n-C4:0) -> Acetate + Butanoyl-CoA  (cytosol)
   Genes: (WP_066241790.1 and WP_066241977.1) or (WP_066241979.1 and WP_066243001.1)

79. Acetyl-CoA:hexanoate-CoA transferase, EC 2.8.3.8
   Acetyl-CoA + Hexanoate (n-C6:0) -> Acetate + Hexanoyl-CoA (n-C6:0CoA)  (cytosol)
   Genes: (WP_066241790.1 and WP_066241977.1) or (WP_066241979.1 and WP_066243001.1)

80. Phosphoglycolate phosphatase, EC 3.1.3.18
   2-Phosphoglycolate + H2O -> Glycolate + Phosphate  (cytosol)
   Genes: WP_066237429.1 or WP_066243487.1 or WP_066245856.1

81. Glycolate oxidase
   Glycolate + Menaquinone 8 -> Glyoxylate + Menaquinol 8  (cytosol)
   Genes: WP_066236665.1 and WP_066245632.1

82. Phosphomannomutase, EC 5.4.2.8
   D-Mannose 1-phosphate <-> D-Mannose 6-phosphate  (cytosol)
   Genes: WP_066236685.1 or WP_066238051.1 or WP_066241930.1

83. Mannose 6-phosphate phosphatase
   H2O + D-Mannose 6-phosphate -> D-Mannose + Phosphate  (cytosol)
   Genes: WP_066244387.1

84. Hexokinase (D-mannose:ATP), EC 2.7.1.7
   ATP + D-Mannose -> ADP + H+ + D-Mannose 6-phosphate  (cytosol)
   Genes: WP_066240766.1

85. Phosphopentomutase, EC 5.4.2, 5.4.2.2, 5.4.2.7
   Alpha-D-Ribose 1-phosphate <-> Alpha-D-Ribose 5-phosphate  (cytosol)
   Genes: WP_066236685.1 or WP_066238156.1 or WP_066239961.1 or WP_066241930.1

86. Phosphopentomutase 2 (deoxyribose), EC 5.4.2.7
   2-Deoxy-D-ribose 1-phosphate <-> 2-Deoxy-D-ribose 5-phosphate  (cytosol)
   Genes: WP_066238156.1 or WP_066239961.1

87. Deoxyribose-phosphate aldolase, EC 4.1.2.4
   2-Deoxy-D-ribose 5-phosphate -> Acetaldehyde + Glyceraldehyde 3-phosphate  (cytosol)
   Genes: WP_066245835.1

88. Ribokinase, EC 2.7.1.15
   ATP + D-Ribose -> ADP + H+ + Alpha-D-Ribose 5-phosphate  (cytosol)
   Genes: WP_066242520.1

89. Sucrose hydrolyzing enzyme, EC 3.2.1.48
   H2O + Sucrose -> D-Fructose + D-Glucose  (cytosol)
   Genes: WP_066238777.1

90. L(+)-tartrate dehydratase, EC 4.2.1.32
   L-tartrate -> H2O + Oxaloacetate  (cytosol)
   Genes: WP_066237709.1 and WP_066237711.1

91. UDPglucose 4-epimerase, EC 5.1.3.2
   UDPglucose <-> UDPgalactose  (cytosol)
   Genes: WP_066241906.1

Subsystem: Alternate Carbon Metabolism